A KEGG organism pathway
Organism: Salicibibacter cibarius (Prokaryotes > Bacteria > Bacilli > Salicibibacter)
The steps and any description are KEGG's general ones. This genome's genes are matched to them by orthology.

[Genes]
* secY (HUG15_01170): preprotein translocase subunit SecY [K03076]
* secE (HUG15_01000): preprotein translocase subunit SecE [K03073]
* secG (HUG15_21235): preprotein translocase subunit SecG [K03075]
* secD (HUG15_08825): protein translocase subunit SecD [K12257]
* yajC (HUG15_08800): preprotein translocase subunit YajC [K03210]
* yidC (HUG15_22675): YidC family membrane integrase SpoIIIJ [K03217]
* yidC (HUG15_08610): membrane protein insertase YidC [K03217]
* secA (HUG15_21475): preprotein translocase subunit SecA [K03070; EC 7.4.2.8]
* ffh (HUG15_14310): signal recognition particle protein [K03106; EC 3.6.5.4]
* ffs (HUG15_00440): signal recognition particle sRNA large type [K01983]
* ftsY (HUG15_14325): signal recognition particle-docking protein FtsY [K03110]
* HUG15_07925: ArsA family ATPase [K01551; EC 7.3.2.7, 7.3.-.-]
* tatA (HUG15_17990): twin-arginine translocase TatA/TatE family subunit [K03116]
* tatA (HUG15_18025): twin-arginine translocase TatA/TatE family subunit [K03116]
* tatA (HUG15_06310): twin-arginine translocase TatA/TatE family subunit [K03116]
* tatC (HUG15_17985): twin-arginine translocase subunit TatC [K03118]
* tatC (HUG15_05165): twin-arginine translocase subunit TatC [K03118]
* tatC (HUG15_06315): twin-arginine translocase subunit TatC [K03118]
* lepB (HUG15_08465): signal peptidase I [K03100; EC 3.4.21.89]
* lspA (HUG15_14850): signal peptidase II [K03101; EC 3.4.23.36]
* HUG15_03630: signal peptidase I [K13280; EC 3.4.21.89]

Name of this pathway: Protein export - Salicibibacter cibarius
KEGG pathway scia03060
Class: Genetic Information Processing > Folding, sorting and degradation
